Organism: Acinetobacter tianfuensis. Proteins placed by automatic annotation (unreviewed entries).

Sub-pathway: FAD from FMN
Step 1 of 1: FAD synthase (EC 2.7.7.2); riboflavin kinase (EC 2.7.1.26). Genes: ribF (D7V32_12305, A0A3A8E633)
  FMN + ATP + H(+) = FAD + diphosphate [RHEA:17237]
  riboflavin + ATP = FMN + ADP + H(+) [RHEA:14357]

Pathway: FAD biosynthesis (cofactor biosynthesis) in Acinetobacter tianfuensis.
